MapMan bin: Amino acid metabolism > degradation > aromatic amino acid > tyrosine > fumarylacetoacetate hydrolase (FAH)
Species: Lonicera japonica
Database: MapMan bin assignment (PLAZA 5.0)
Identifier: 4.2.8.4.4
Parent bin: Amino acid metabolism > degradation > aromatic amino acid > tyrosine

Genes assigned to this bin (1):
- Lj2C262G3
